# Lus10011888.g targets

Organism: Linum usitatissimum
Source: PlantRegMap

Targets with a motif in a conserved element (89):
Lus10000476.g, Lus10000534.g, Lus10000625.g, Lus10001280.g, Lus10002135.g, Lus10002240.g, Lus10003106.g, Lus10003293.g, Lus10003295.g, Lus10005002.g, Lus10005238.g, Lus10005533.g, Lus10005839.g, Lus10006178.g, Lus10006534.g, Lus10008206.g, Lus10008927.g, Lus10008970.g, Lus10009467.g, Lus10009789.g, Lus10009811.g, Lus10010120.g, Lus10011084.g, Lus10011096.g, Lus10012003.g,
Lus10012041.g, Lus10012490.g, Lus10012585.g, Lus10012927.g, Lus10013560.g, Lus10014169.g, Lus10014450.g, Lus10014575.g, Lus10015523.g, Lus10016262.g, Lus10016263.g, Lus10016286.g, Lus10016961.g, Lus10017460.g, Lus10017514.g, Lus10017838.g, Lus10020339.g, Lus10022129.g, Lus10022718.g, Lus10022741.g, Lus10022975.g, Lus10023392.g, Lus10023691.g, Lus10023732.g, Lus10024333.g,
Lus10024546.g, Lus10024793.g, Lus10025629.g, Lus10026702.g, Lus10027535.g, Lus10027933.g, Lus10027940.g, Lus10028768.g, Lus10029237.g, Lus10030320.g, Lus10030322.g, Lus10031191.g, Lus10032872.g, Lus10033023.g, Lus10033360.g, Lus10034790.g, Lus10035157.g, Lus10035314.g, Lus10035903.g, Lus10036081.g, Lus10036542.g, Lus10036567.g, Lus10037508.g, Lus10037718.g, Lus10037882.g,
Lus10037940.g, Lus10038782.g, Lus10038936.g, Lus10039077.g, Lus10039106.g, Lus10039458.g, Lus10039476.g, Lus10040171.g, Lus10040889.g, Lus10040915.g, Lus10041362.g, Lus10041385.g, Lus10041565.g, Lus10042739.g
